MapMan bin: Photosynthesis > photophosphorylation > photosystem II > LHC-II complex > component LHCb4
Species: Spirodela polyrhiza
Database: MapMan bin assignment (PLAZA 5.0)
Identifier: 1.1.1.1.2
Parent bin: Photosynthesis > photophosphorylation > photosystem II > LHC-II complex

Genes assigned to this bin (1):
- Spipo22G0045300
